L-arginine biosynthesis in Paracoccus alcaliphilus

Class: Amino-acid biosynthesis. Proteins placed by automatic annotation (unreviewed entries).

Sub-pathway: N(2)-acetyl-L-ornithine from L-glutamate
Step 1 of 4: amino-acid N-acetyltransferase (EC 2.3.1.1); glutamate N-acetyltransferase (EC 2.3.1.35). Genes: argJ (SAMN04489859_100423, A0A1H8FEA4)
  L-glutamate + acetyl-CoA = N-acetyl-L-glutamate + CoA + H(+) [RHEA:24292]
  N(2)-acetyl-L-ornithine + L-glutamate = N-acetyl-L-glutamate + L-ornithine [RHEA:15349]
Step 2 of 4: acetylglutamate kinase (EC 2.7.2.8). Genes: argB (SAMN04489859_103546, A0A1H8M1W2)
  N-acetyl-L-glutamate + ATP = N-acetyl-L-glutamyl 5-phosphate + ADP [RHEA:14629]
Step 3 of 4: N-acetyl-gamma-glutamyl-phosphate reductase (EC 1.2.1.38). Genes: argC (SAMN04489859_101759, A0A1H8JJK4)
  N-acetyl-L-glutamate 5-semialdehyde + phosphate + NADP(+) = N-acetyl-L-glutamyl 5-phosphate + NADPH + H(+) [RHEA:21588]
Step 4 of 4: acetylornithine transaminase (EC 2.6.1.11). Genes: argD (SAMN04489859_100870, A0A1H8H268)
  N(2)-acetyl-L-ornithine + 2-oxoglutarate = N-acetyl-L-glutamate 5-semialdehyde + L-glutamate [RHEA:18049]

Sub-pathway: carbamoyl phosphate from bicarbonate
Step 1 of 1: carbamoyl-phosphate synthase (glutamine-hydrolyzing) (EC 6.3.5.5). Genes: carA (SAMN04489859_101182, A0A1H8I3K7)
  hydrogencarbonate + L-glutamine + 2 ATP + H2O = carbamoyl phosphate + L-glutamate + 2 ADP + phosphate + 2 H(+) [RHEA:18633]
  L-glutamine + H2O = L-glutamate + NH4(+) [RHEA:15889]
Step 1 of 1: carbamoyl-phosphate synthase (glutamine-hydrolyzing) (EC 6.3.5.5); carbamoyl-phosphate synthase (ammonia) (EC 6.3.4.16). Genes: carB (SAMN04489859_101279, A0A1H8IEU5)
  hydrogencarbonate + L-glutamine + 2 ATP + H2O = carbamoyl phosphate + L-glutamate + 2 ADP + phosphate + 2 H(+) [RHEA:18633]
  hydrogencarbonate + NH4(+) + 2 ATP = carbamoyl phosphate + 2 ADP + phosphate + 2 H(+) [RHEA:18029]

Sub-pathway: L-arginine from L-ornithine and carbamoyl phosphate
Step 2 of 3: argininosuccinate synthase (EC 6.3.4.5). Genes: argG (SAMN04489859_100850, A0A1H8H058)
  L-citrulline + L-aspartate + ATP = 2-(N(omega)-L-arginino)succinate + AMP + diphosphate + H(+) [RHEA:10932]
Step 3 of 3: argininosuccinate lyase (EC 4.3.2.1). Genes: argH (SAMN04489859_10045, A0A1H8FF22), SAMN04489859_102953 (A0A1H8LD38)
  2-(N(omega)-L-arginino)succinate = fumarate + L-arginine [RHEA:24020]
